# Phenylalanine, tyrosine and tryptophan biosynthesis - Rhynchophorus ferrugineus (red palm weevil)
KEGG pathway rfg00400
Organism: Rhynchophorus ferrugineus (red palm weevil) (Eukaryotes > Animals > Insects > Coleoptera)
Derived from the reference map by orthology, which does not show that the pathway is active here.
Class: Metabolism > Amino acid metabolism

[Reactions]
- Phenylpyruvate <=> L-Phenylalanine. L-Phenylalanine + 2-Oxoglutarate <=> Phenylpyruvate + L-Glutamate (R00694, EC 2.6.1.1). Catalysed by aspartate aminotransferase, cytoplasmic: Got1 (143193073), 143193875; aspartate aminotransferase, mitochondrial: Got2 (143192457), 143192879.
- 3-(4-Hydroxyphenyl)pyruvate <=> L-Tyrosine. L-Tyrosine + 2-Oxoglutarate <=> 3-(4-Hydroxyphenyl)pyruvate + L-Glutamate (R00734, EC 2.6.1.1). Catalysed by aspartate aminotransferase, cytoplasmic: Got1, 143193875; aspartate aminotransferase, mitochondrial: Got2, 143192879.
- L-Phenylalanine => L-Tyrosine. Tetrahydrobiopterin + L-Phenylalanine + Oxygen <=> Dihydrobiopterin + L-Tyrosine + H2O (R01795, EC 1.14.16.1). Catalysed by phenylalanine-4-hydroxylase: Hn (143196032).
